Molybdopterin biosynthesis in Mycolicibacterium chubuense

Class: Cofactor biosynthesis. Proteins placed by automatic annotation (unreviewed entries).

Member: molybdopterin molybdotransferase (EC 2.10.1.1). Genes: moeA_1 (MCHUDSM44219_02837, A0A0J6W7S2), moeA_2 (MCHUDSM44219_04016, A0A0J6YMI7)
  adenylyl-molybdopterin + molybdate = Mo-molybdopterin + AMP + H(+) [RHEA:35047]
Member: GTP 3',8-cyclase (EC 4.1.99.22). Genes: moaA (MCHUDSM44219_03810, A0A0J6VXM1)
  GTP + AH2 + S-adenosyl-L-methionine = (8S)-3',8-cyclo-7,8-dihydroguanosine 5'-triphosphate + 5'-deoxyadenosine + L-methionine + A + H(+) [RHEA:49576]
Member: cyclic pyranopterin monophosphate synthase (EC 4.6.1.17). Genes: moaC2 (MCHUDSM44219_05117, A0A0J6VLK6)
  (8S)-3',8-cyclo-7,8-dihydroguanosine 5'-triphosphate = cyclic pyranopterin phosphate + diphosphate [RHEA:49580]
